Organism: Turicimonas muris YL45, genome GCF_016696765.1 (Betaproteobacteria); 11 of 11 orthologous groups of one pathway present.

- IlvA, Threonine deaminase (COG1171; EC 4.3.1.19): I5Q81_RS00765 (WP_066592448.1, 398 aa), I5Q81_RS05585 (WP_066594381.1, 505 aa)
- IlvB, Acetolactate synthase large subunit (COG0028; EC 2.2.1.6): I5Q81_RS01860 (WP_066592905.1, 580 aa)
- IlvH, Acetolactate synthase small subunit (COG0440; EC 2.2.1.6): I5Q81_RS01855 (WP_066592903.1, 164 aa)
- IlvC, Ketol-acid reductoisomerase (COG0059; EC 1.1.1.86): I5Q81_RS01850 (WP_066592902.1, 338 aa)
- IlvD, Dihydroxyacid dehydratase (COG0129; EC 4.2.1.9): I5Q81_RS00480 (WP_066592320.1, 552 aa)
- LeuA, Isopropylmalate synthase (COG0119; EC 2.3.3.13): I5Q81_RS12980 (WP_066592093.1, 519 aa)
- LeuC, 3-isopropylmalate dehydratase large subunit (COG0065; EC 4.2.1.33): I5Q81_RS08045 (WP_066595175.1, 469 aa), I5Q81_RS12610 (WP_066591869.1, 478 aa)
- LeuD, 3-isopropylmalate dehydratase small subunit (COG0066; EC 4.2.1.33): I5Q81_RS08050 (WP_066595178.1, 202 aa), I5Q81_RS12615 (WP_066591871.1, 215 aa)
- IlvE, Branched-chain amino acid aminotransferase (COG0115; EC 2.6.1.42): I5Q81_RS03240 (WP_066593543.1, 344 aa)
- AspB, Alanine aminotransferase (COG0436; EC 2.6.1.2): I5Q81_RS02055 (WP_066593027.1, 395 aa)
- TyrB, Aromatic amino acid transferase (COG1448; EC 2.6.1.57): I5Q81_RS09130 (WP_066595525.1, 400 aa)

Pathway or system: Isoleucine, leucine, valine biosynthesis.
